Organism: Aggregatimonas sangjinii. Proteins placed by automatic annotation (unreviewed entries).

Sub-pathway: 3-deoxy-D-manno-octulosonate from D-ribulose 5-phosphate
Step 2 of 3: 3-deoxy-8-phosphooctulonate synthase (EC 2.5.1.55). Genes: FGM00_12780 (A0A5B7SRU2)
  D-arabinose 5-phosphate + phosphoenolpyruvate + H2O = 3-deoxy-alpha-D-manno-2-octulosonate-8-phosphate + phosphate [RHEA:14053]

Pathway: 3-deoxy-D-manno-octulosonate biosynthesis (carbohydrate biosynthesis) in Aggregatimonas sangjinii.
